MapMan bin: Nucleotide metabolism > purines > catabolism > ureidoglycine aminohydrolase
Species: Citrus clementina
Database: MapMan bin assignment (PLAZA 5.0)
Identifier: 6.1.5.9
Parent bin: Nucleotide metabolism > purines > catabolism

Genes assigned to this bin (1):
- LOC18049398 ((S)-ureidoglycine aminohydrolase)
